Alpha-ribazole biosynthesis in Paracoccus laeviglucosivorans

Class: Nucleoside biosynthesis. Proteins placed by automatic annotation (unreviewed entries).

Sub-pathway: alpha-ribazole from 5,6-dimethylbenzimidazole
Step 1 of 2: nicotinate-nucleotide--dimethylbenzimidazole phosphoribosyltransferase (EC 2.4.2.21). Genes: cobT (SAMN06265221_103133, A0A521BUH7)
  5,6-dimethylbenzimidazole + nicotinate beta-D-ribonucleotide = alpha-ribazole 5'-phosphate + nicotinate + H(+) [RHEA:11196]
